Organism: Acetobacter orientalis. Proteins placed by automatic annotation (unreviewed entries).

Sub-pathway: sirohydrochlorin from precorrin-2
Step 1 of 1: precorrin-2 dehydrogenase (EC 1.3.1.76). Genes: Abor_017_025 (A0A0D6NJD9)
  precorrin-2 + NAD(+) = sirohydrochlorin + NADH + 2 H(+) [RHEA:15613]

Pathway: siroheme biosynthesis (porphyrin-containing compound metabolism) in Acetobacter orientalis.
